Pathway: Carbapenem biosynthesis - Erwinia sorbitola
KEGG pathway erwi00332
Organism: Erwinia sorbitola (Prokaryotes > Bacteria > Enterobacteria > Erwinia)
Genes are placed on KEGG's reference pathway by orthology. The organism may not use every step.
Class: Metabolism > Biosynthesis of other secondary metabolites

[Reactions]
* L-Glutamate => L-Glutamyl 5-phosphate. ATP + L-Glutamate <=> ADP + L-Glutamyl 5-phosphate (R00239, EC 2.7.2.11). Catalysed by glutamate 5-kinase: proB (GN242_16705).
* L-Glutamyl 5-phosphate => L-Glutamate 5-semialdehyde. L-Glutamate 5-semialdehyde + Orthophosphate + NADP+ <=> L-Glutamyl 5-phosphate + NADPH + H+ (R03313, EC 1.2.1.41). Catalysed by glutamate-5-semialdehyde dehydrogenase: proA (GN242_16700).
